Organism: Halalkalibacter wakoensis JCM 9140. Proteins placed by automatic annotation (unreviewed entries).

Sub-pathway: L-glutamate 5-semialdehyde from L-glutamate
Step 1 of 2: glutamate 5-kinase (EC 2.7.2.11). Genes: proB (JCM9140_794, W4PYC8), proB (JCM9140_3993, W4Q754)
  L-glutamate + ATP = L-glutamyl 5-phosphate + ADP [RHEA:14877]
Step 2 of 2: glutamate-5-semialdehyde dehydrogenase (EC 1.2.1.41). Genes: proA (JCM9140_792, W4Q0D0), proA (JCM9140_3994, W4Q813)
  L-glutamate 5-semialdehyde + phosphate + NADP(+) = L-glutamyl 5-phosphate + NADPH + H(+) [RHEA:19541]

Sub-pathway: L-proline from L-glutamate 5-semialdehyde
Step 1 of 1: pyrroline-5-carboxylate reductase (EC 1.5.1.2). Genes: proC (JCM9140_2413, W4Q3Q8), proC (JCM9140_3198, W4Q563)
  L-proline + NAD(+) = (S)-1-pyrroline-5-carboxylate + NADH + 2 H(+) [RHEA:14105]
  L-proline + NADP(+) = (S)-1-pyrroline-5-carboxylate + NADPH + 2 H(+) [RHEA:14109]
Step 1 of 1: pyrroline-5-carboxylate reductase (EC 1.5.1.2). Genes: proC (JCM9140_791, W4PZC2), proC (JCM9140_3992, W4Q6Z2)
  L-proline + NADP(+) = (S)-1-pyrroline-5-carboxylate + NADPH + 2 H(+) [RHEA:14109]
  L-proline + NAD(+) = (S)-1-pyrroline-5-carboxylate + NADH + 2 H(+) [RHEA:14105]

Pathway: L-proline biosynthesis (amino-acid biosynthesis) in Halalkalibacter wakoensis JCM 9140.
